5-phospho-alpha-D-ribose 1-diphosphate biosynthesis in Flavimobilis soli

Class: Metabolic intermediate biosynthesis. Proteins placed by automatic annotation (unreviewed entries).

Sub-pathway: 5-phospho-alpha-D-ribose 1-diphosphate from D-ribose 5-phosphate (route I)
Step 1 of 1: ribose-phosphate diphosphokinase (EC 2.7.6.1). Genes: prs (ATL41_2263, A0A2A9EEM5)
  D-ribose 5-phosphate + ATP = 5-phospho-alpha-D-ribose 1-diphosphate + AMP + H(+) [RHEA:15609]
